A KEGG organism pathway
Organism: Allobaculum mucilyticum (Prokaryotes > Bacteria > other Bacillota > Allobaculum)
Projected from a reference pathway through KEGG orthologs, so not all of it need apply to this organism.

## Interactions and regulation (reference wiring, genes placed by orthology)
KWG62_04495 [luxS] is linked to R-THMF (relation type not given).

## Genes
KWG62_04495: S-ribosylhomocysteine lyase [K07173; EC 4.4.1.21]
KWG62_01530: 3-deoxy-7-phosphoheptulonate synthase [K01626; EC 2.5.1.54]
KWG62_04680: response regulator transcription factor [K07667]
KWG62_08570: ABC transporter substrate-binding protein [K01999]
KWG62_08575: branched-chain amino acid ABC transporter permease [K01997]
KWG62_08580: branched-chain amino acid ABC transporter permease [K01998]
KWG62_08585: ABC transporter ATP-binding protein [K01995]
KWG62_08590: ABC transporter ATP-binding protein [K01996]
KWG62_07215: ABC transporter substrate-binding protein [K02035]
KWG62_07225: ABC transporter permease [K02033]
KWG62_07230: ABC transporter permease [K02034]
KWG62_07235: ABC transporter ATP-binding protein [K02031]
KWG62_07240: ATP-binding cassette domain-containing protein [K02032]
yidC (KWG62_06305): membrane protein insertase YidC [K03217]
secE (KWG62_11580): preprotein translocase subunit SecE [K03073]
secG (KWG62_11605): preprotein translocase subunit SecG [K03075]
secY (KWG62_08170): preprotein translocase subunit SecY [K03076]
secA (KWG62_04490): preprotein translocase subunit SecA [K03070; EC 7.4.2.8]
ftsY (KWG62_10710): signal recognition particle-docking protein FtsY [K03110]
ffh (KWG62_10375): signal recognition particle protein [K03106; EC 3.6.5.4]

Name of this pathway: Quorum sensing - Allobaculum mucilyticum
KEGG pathway amuo02024
Class: Cellular Processes > Cellular community - prokaryotes
